MapMan bin: Protein biosynthesis > organelle machinery > mitochondrial ribosome > small ribosomal subunit proteome > component mtRPS5
Species: Lonicera japonica
Database: MapMan bin assignment (PLAZA 5.0)
Identifier: 17.7.1.2.4
Parent bin: Protein biosynthesis > organelle machinery > mitochondrial ribosome > small ribosomal subunit proteome

Genes assigned to this bin (1):
- Lj3A883T54
